A KEGG organism pathway
Organism: Campylobacter insulaenigrae (Prokaryotes > Bacteria > Campylobacterota > Campylobacter)
The steps and any description are KEGG's general ones. This genome's genes are matched to them by orthology.

Reaction sequence 1
1. Phosphoenolpyruvate + D-Erythrose 4-phosphate => 2-Dehydro-3-deoxy-D-arabino-heptonate 7-phosphate. Phosphoenolpyruvate + D-Erythrose 4-phosphate + H2O <=> 2-Dehydro-3-deoxy-D-arabino-heptonate 7-phosphate + Orthophosphate (R01826, EC 2.5.1.54). Catalysed by 3-deoxy-7-phosphoheptulonate synthase: aroG (CINS_0954).
2. 2-Dehydro-3-deoxy-D-arabino-heptonate 7-phosphate => 3-Dehydroquinate. 2-Dehydro-3-deoxy-D-arabino-heptonate 7-phosphate <=> 3-Dehydroquinate + Orthophosphate (R03083, EC 4.2.3.4). Catalysed by 3-dehydroquinate synthase: aroB (CINS_0676).
3. 3-Dehydroquinate <=> 3-Dehydroshikimate. 3-Dehydroquinate <=> 3-Dehydroshikimate + H2O (R03084, EC 4.2.1.10). Catalysed by 3-dehydroquinate dehydratase II: aroD (CINS_0222).
4. 3-Dehydroshikimate <=> Shikimate. Shikimate + NADP+ <=> 3-Dehydroshikimate + NADPH + H+ (R02413, EC 1.1.1.25). Catalysed by shikimate dehydrogenase: aroE (CINS_0558).
5. Shikimate => Shikimate 3-phosphate. ATP + Shikimate <=> ADP + Shikimate 3-phosphate (R02412, EC 2.7.1.71). Catalysed by shikimate kinase: aroK (CINS_0456).
6. Shikimate 3-phosphate <=> 5-O-(1-Carboxyvinyl)-3-phosphoshikimate. Phosphoenolpyruvate + Shikimate 3-phosphate <=> Orthophosphate + 5-O-(1-Carboxyvinyl)-3-phosphoshikimate (R03460, EC 2.5.1.19). Catalysed by 3-phosphoshikimate 1-carboxyvinyltransferase: aroA (CINS_1154).
7. 5-O-(1-Carboxyvinyl)-3-phosphoshikimate => Chorismate. 5-O-(1-Carboxyvinyl)-3-phosphoshikimate <=> Chorismate + Orthophosphate (R01714, EC 4.2.3.5). Catalysed by chorismate synthase: aroC (CINS_1435).

Reaction sequence 2
1. Chorismate <=> Prephenate (R01715, EC 5.4.99.5). Catalysed by chorismate mutase / prephenate dehydratase: pheA (CINS_1308).
2. Prephenate <=> 3-(4-Hydroxyphenyl)pyruvate. Prephenate + NAD+ <=> 3-(4-Hydroxyphenyl)pyruvate + CO2 + NADH + H+ (R01728, EC 1.3.1.12). Catalysed by prephenate dehydrogenase: tyrA (CINS_0206).
3. 3-(4-Hydroxyphenyl)pyruvate <=> L-Tyrosine. L-Tyrosine + 2-Oxoglutarate <=> 3-(4-Hydroxyphenyl)pyruvate + L-Glutamate (R00734, EC 2.6.1.1, 2.6.1.9). Catalysed by aspartate aminotransferase: aspB (CINS_0505); histidinol-phosphate aminotransferase: hisC (CINS_1307).

Further reactions
1-(2-Carboxyphenylamino)-1-deoxy-D-ribulose 5-phosphate <=> Indoleglycerol phosphate. 1-(2-Carboxyphenylamino)-1-deoxy-D-ribulose 5-phosphate <=> Indoleglycerol phosphate + CO2 + H2O (R03508, EC 4.1.1.48). Catalysed by indole-3-glycerol phosphate synthase: CINS_0894.
Indoleglycerol phosphate <=> L-Tryptophan. L-Serine + Indoleglycerol phosphate <=> L-Tryptophan + D-Glyceraldehyde 3-phosphate + H2O (R02722, EC 4.2.1.20). Catalysed by tryptophan synthase beta chain: trpB (CINS_1296).
Prephenate => Phenylpyruvate. Prephenate <=> Phenylpyruvate + H2O + CO2 (R01373, EC 4.2.1.51). Catalysed by chorismate mutase / prephenate dehydratase: pheA.
Phenylpyruvate <=> L-Phenylalanine. L-Phenylalanine + 2-Oxoglutarate <=> Phenylpyruvate + L-Glutamate (R00694, EC 2.6.1.1, 2.6.1.9). Catalysed by aspartate aminotransferase: aspB; histidinol-phosphate aminotransferase: hisC.
L-Arogenate => L-Phenylalanine. L-Arogenate <=> L-Phenylalanine + H2O + CO2 (R00691, EC 4.2.1.51). Catalysed by chorismate mutase / prephenate dehydratase: pheA.
Indoleglycerol phosphate <=> Indole. Indoleglycerol phosphate <=> Indole + D-Glyceraldehyde 3-phosphate (R02340, EC 4.2.1.20). Catalysed by tryptophan synthase beta chain: trpB.
Indole => L-Tryptophan. L-Serine + Indole <=> L-Tryptophan + H2O (R00674, EC 4.2.1.20). Catalysed by tryptophan synthase beta chain: trpB.

Name of this pathway: Phenylalanine, tyrosine and tryptophan biosynthesis - Campylobacter insulaenigrae
KEGG pathway cis00400
Class: Metabolism > Amino acid metabolism

Modules complete in this genome
Shikimate pathway, phosphoenolpyruvate + erythrose-4P => chorismate (M00022)
